Target: Abca7
Organism: Mus musculus (translated from human by orthology)
Identifier: E9Q6G4

Regulation collected from pathway and interaction resources:
- E2f4 (Transcription factor E2F4) regulates transcription of Abca7 [HTRIdb, PAZAR, ReMap, DoRothEA confidence B; PMID 17531812]
- Srebf2 (Sterol regulatory element-binding protein 2) induces transcription of Abca7 [ExTRI, NTNU.Curated, ReMap, DoRothEA confidence D; PMID 16788211]